Pathway: Biotin metabolism - Demequina sediminis
KEGG pathway dss00780
Organism: Demequina sediminis (Prokaryotes > Bacteria > Actinomycetota > Demequina)
The steps and any description are KEGG's general ones. This genome's genes are matched to them by orthology.
Only part of this genome's gene assignments is listed here.
Class: Metabolism > Metabolism of cofactors and vitamins

Biotin (vitamin H or vitamin B7) is the essential cofactor of biotin-dependent carboxylases, such as pyruvate carboxylase and acetyl-CoA carboxylase. Mammals cannot synthesize biotin, while in bacteria, fungi, and plants it is synthesized from pimelate thioester through different pathways. In E. coli and many organisms, pimelate thioester is derived from malonyl-ACP. The pathway starts with the methylation to malonyl-ACP methyl ester, followed by the fatty acid chain elongation cycle to form pimeloyl-ACP methyl ester, which is then demethylated to form pimeloyl-ACP. Pimeloyl-ACP is converted to biotin through the final four steps in the biotin bicyclic ring assembly, which are conserved among biotin-producing organisms. In B. subtilis, biotin is derived from pimeloyl-ACP formed by oxidative cleavage of long-chain acyl-ACPs. Some bacteria synthesize biotin from pimeloyl-CoA derived from pimelate. Biotin is covalently attached to biotin-dependent carboxylase by biotin protein ligase, also known as holocarboxylase synthase in mammals, to form an active holocarboxylase. After degradation of the biotinylated carboxylase into biocytin, it is further degraded by biotinidase to release free biotin, which is recycled in holocarboxylase synthesis. Biotin is catabolized by beta-oxidation of the valeric acid side chain or oxidation of sulfur in the heterocyclic ring.

Reactions
3-Ketoglutaryl-[acp] methyl ester => 3-Hydroxyglutaryl-[acp] methyl ester. 3-Ketoglutaryl-[acp] methyl ester + NADPH + H+ <=> 3-Hydroxyglutaryl-[acp] methyl ester + NADP+ (R10116, EC 1.1.1.100). Catalysed by 3-oxoacyl-[acyl-carrier protein] reductase: fabG (GCM25873_08540).
3-Ketopimeloyl-[acp] methyl ester => 3-Hydroxypimeloyl-[acp] methyl ester. 3-Ketopimeloyl-[acp] methyl ester + NADPH + H+ <=> 3-Hydroxypimeloyl-[acp] methyl ester + NADP+ (R10120, EC 1.1.1.100). Catalysed by 3-oxoacyl-[acyl-carrier protein] reductase: fabG.
